Organism: Punctularia strigosozonata HHB-11173 SS5. Proteins placed by automatic annotation (unreviewed entries).

Sub-pathway: (R)-pantothenate from (R)-pantoate and beta-alanine
Step 1 of 1: pantoate--beta-alanine ligase (AMP-forming) (EC 6.3.2.1). Genes: PUNSTDRAFT_55920 (R7S3M2)
  (R)-pantoate + beta-alanine + ATP = (R)-pantothenate + AMP + diphosphate + H(+) [RHEA:10912]

Pathway: (R)-pantothenate biosynthesis (cofactor biosynthesis) in Punctularia strigosozonata HHB-11173 SS5.
